IMP biosynthesis via salvage pathway in Flavobacterium psychrophilum JIP02/86

Class: Purine metabolism. Proteins placed by automatic annotation (unreviewed entries).

Sub-pathway: IMP from hypoxanthine
Step 1 of 1: hypoxanthine phosphoribosyltransferase (EC 2.4.2.8). Genes: hpt (FP1360, A6GZC0)
  IMP + diphosphate = hypoxanthine + 5-phospho-alpha-D-ribose 1-diphosphate [RHEA:17973]
  GMP + diphosphate = guanine + 5-phospho-alpha-D-ribose 1-diphosphate [RHEA:25424]
